# External stimuli response > symbiont > symbiosis signalling pathway > transcription factor (ERN1)

Organism: Lolium perenne
Source: MapMan bin assignment (PLAZA 5.0)

Genes assigned to this bin (4):
- V3.Lp_chr2_0G10506
- V3.Lp_chr4_0G9820
- V3.Lp_chr5_0G16942
- V3.Lp_chr5_0G3206

Identifier: 26.10.1.7
Parent bin: External stimuli response > symbiont > symbiosis signalling pathway
